Subunit: TRAPPC9
Organism: Homo sapiens

Predicted complexes listed under this subunit:
- TRAPPC9, BCL2L14 [hu.MAP2]